# Protein modification > targeting peptide maturation > mitochondrion > IMP inner mitochondrial membrane signal peptidase heterodimer > component IMP2

Organism: Oryza sativa ssp. japonica
Source: MapMan bin assignment (PLAZA 5.0)

Genes assigned to this bin (2):
- LOC4335047 (uncharacterized LOC4335047)
- LOC9271486 (mitochondrial inner membrane protease subunit 2)

Identifier: 18.11.2.1.2
Parent bin: Protein modification > targeting peptide maturation > mitochondrion > IMP inner mitochondrial membrane signal peptidase heterodimer
